Organism: Verticillium dahliae VdLs.17. Proteins placed by automatic annotation (unreviewed entries).

Sub-pathway: (R)-mevalonate from acetyl-CoA
Step 3 of 3: hydroxymethylglutaryl-CoA reductase (NADPH) (EC 1.1.1.34). Genes: VDAG_06169 (G2X8M8)
  (R)-mevalonate + 2 NADP(+) + CoA = (3S)-3-hydroxy-3-methylglutaryl-CoA + 2 NADPH + 2 H(+) [RHEA:15989]

Pathway: (R)-mevalonate biosynthesis (metabolic intermediate biosynthesis) in Verticillium dahliae VdLs.17.
